One subsystem of Path2Models BMID000000141559, a genome-scale metabolic model of Aerococcus urinae (strain ACS-120-V-Col10a): 51 reactions and 53 genes.
The model assigns no subsystems; reactions are grouped by the KEGG pathway of their KEGG reaction, so a group may be only a fragment of its pathway. Arrows are two-way because the pipeline did not curate directions.

reaction | equation | compartment | EC | gene rule | PMID
ATP:UMP phosphotransferase | UDP + ADP <=> ATP + UMP(2-) | intracellular | 2.7.4.14, 2.7.4.22, 2.7.4.25, 2.7.4.4 | HMPREF9243_1151 or HMPREF9243_1355 or MetaCyc_GI3R_1140_MONOMER or MetaCyc_GI3R_1340_MONOMER | -
UMP:diphosphate phospho-alpha-D-ribosyltransferase | uracil + 5-phosphoribosyl diphosphate <=> diphosphate(3-) + UMP(2-) | intracellular | 2.4.2.9 | HMPREF9243_1262 or MetaCyc_GI3R_1247_MONOMER | -
Orotidine-5'-phosphate:diphosphate phospho-alpha-D-ribosyl-transferase | orotate + 5-phosphoribosyl diphosphate <=> diphosphate(3-) + orotidine 5'-phosphate(3-) | intracellular | 2.4.2.10 | HMPREF9243_1278 or MetaCyc_GI3R_1263_MONOMER | -
orotidine-5'-phosphate carboxy-lyase (UMP-forming) | H(+) + orotidine 5'-phosphate(3-) <=> CO(2) + UMP(2-) | intracellular | 4.1.1.23 | HMPREF9243_1279 or MetaCyc_GI3R_1264_MONOMER | -
UDP phosphohydrolase | UDP + H2O <=> H(+) + UMP(2-) + phosphate | intracellular | 3.1.3.31, 3.6.1.15, 3.6.1.22, 3.6.1.42, 3.6.1.5, 3.6.1.6, 3.6.1.9, 3.6.4.9 | - | -
ATP:uridine 5'-phosphotransferase | H(+) + ADP + UMP(2-) <=> uridine + ATP | intracellular | 2.7.1.48 | - | -
Cytidine aminohydrolase | H(+) + H2O + cytidine <=> NH4(+) + uridine | intracellular | 3.5.4.5 | - | -
Cytosine aminohydrolase | H(+) + H2O + cytosine <=> NH4(+) + uracil | intracellular | 3.5.4.1 | HMPREF9243_0572 or MetaCyc_GI3R_568_MONOMER | -
dCMP aminohydrolase | H(+) + H2O + dCMP(2-) <=> NH4(+) + dUMP | intracellular | 3.5.4.12, 3.5.4.14 | HMPREF9243_1052 | -
dUTP nucleotidohydrolase | H2O + dUTP(3-) <=> H(+) + diphosphate(3-) + dUMP | intracellular | 3.6.1.19, 3.6.1.23 | HMPREF9243_1983 or MetaCyc_GI3R_1954_MONOMER | -
ATP:dUMP phosphotransferase | dUDP + ADP <=> dUMP + ATP | intracellular | 2.7.4.14, 2.7.4.22, 2.7.4.25, 2.7.4.4, 2.7.4.9, 2.7.4.- | HMPREF9243_0438 | -
ATP:deoxyuridine 5'-phosphotransferase | H(+) + dUMP + ADP <=> ATP + 2'-deoxyuridine | intracellular | 2.7.1.21, 2.7.1.76 | HMPREF9243_1267 or MetaCyc_GI3R_1252_MONOMER | -
deoxyuridine:orthophosphate 2-deoxy-D-ribosyltransferase | 2'-deoxyuridine + phosphate <=> uracil + 2-deoxy-alpha-D-ribose 1-phosphate(2-) | intracellular | 2.4.2.1, 2.4.2.2, 2.4.2.23, 2.4.2.4 | - | -
thymidine:phosphate deoxy-alpha-D-ribosyltransferase | thymidine + phosphate <=> thymine + 2-deoxy-alpha-D-ribose 1-phosphate(2-) | intracellular | 2.4.2.2, 2.4.2.4 | - | -
5-Methylcytosine aminohydrolase | H(+) + H2O + 5-methylcytosine <=> NH4(+) + thymine | intracellular | 3.5.4.1 | HMPREF9243_0572 | -
dCTP aminohydrolase | H(+) + H2O + dCTP(3-) <=> NH4(+) + dUTP(3-) | intracellular | 3.5.4.13, 3.5.4.14 | - | -
ATP:dUDP phosphotransferase | H(+) + ATP + dUDP <=> dUTP(3-) + ADP | intracellular | 2.7.4.6 | - | -
Deoxycytidine aminohydrolase | H(+) + H2O + 2'-deoxycytidine <=> NH4(+) + 2'-deoxyuridine | intracellular | 3.5.4.14, 3.5.4.5 | - | -
Uridine:phosphate alpha-D-ribosyltransferase | uridine + phosphate <=> uracil + alpha-D-ribose 1-phosphate(2-) | intracellular | 2.4.2.2, 2.4.2.3 | - | -
uracil hydro-lyase (adding D-ribose 5-phosphate;pseudouridine-5'-phosphate-forming) | H2O + pseudouridine 5'-phosphate(2-) <=> uracil + D-ribose 5-phosphate | intracellular | 3.2.-.-, 4.2.1.70 | MetaCyc_GI3R_1572_MONOMER | -
5,10-Methylenetetrahydrofolate:dUMP C-methyltransferase | (6R)-5,10-methylenetetrahydrofolate + dUMP <=> dTMP + dihydrofolate(2-) | intracellular | 2.1.1.45 | HMPREF9243_1114 or MetaCyc_GI3R_1103_MONOMER | -
ATP:dTMP phosphotransferase | dTDP + ADP <=> dTMP + ATP | intracellular | 2.7.4.12, 2.7.4.9 | HMPREF9243_0438 or MetaCyc_GI3R_435_MONOMER | -
ATP:thymidine 5'-phosphotransferase | H(+) + dTMP + ADP <=> ATP + thymidine | intracellular | 2.7.1.21 | HMPREF9243_1267 or MetaCyc_GI3R_1252_MONOMER | -
UTP:RNA uridylyltransferase | diphosphate(3-) + A 3'-phosphopolynucleotide <=> UTP (3-) + A 3'-phosphopolynucleotide | intracellular | 2.7.7.48, 2.7.7.52, 2.7.7.6 | HMPREF9243_0413 or HMPREF9243_0414 or HMPREF9243_0454 or HMPREF9243_0533 or HMPREF9243_1565 | -
polyribonucleotide:phosphate uridylyltransferase | UDP + A 3'-phosphopolynucleotide <=> A 3'-phosphopolynucleotide + phosphate | intracellular | 2.7.7.8 | HMPREF9243_1573 | -
CTP:RNA cytidylyltransferase (DNA-directed) | A 3'-phosphopolynucleotide + CTP(3-) <=> diphosphate(3-) + A 3'-phosphopolynucleotide | intracellular | 2.7.7.48, 2.7.7.6 | HMPREF9243_0413 or HMPREF9243_0414 or HMPREF9243_0454 or HMPREF9243_0533 or HMPREF9243_1565 | -
polyribonucleotide:phosphate cytidylyltransferase | CDP + A 3'-phosphopolynucleotide <=> A 3'-phosphopolynucleotide + phosphate | intracellular | 2.7.7.8 | HMPREF9243_1573 | -
Deoxycytidine triphosphate:DNA deoxynucleotidyltransferase (DNA-directed) | diphosphate(3-) + DNA <=> dCTP(3-) + DNA | intracellular | 2.7.7.7 | HMPREF9243_0002 or HMPREF9243_0435 or HMPREF9243_0439 or HMPREF9243_0889 or HMPREF9243_1145 or HMPREF9243_1374 or HMPREF9243_1492 | -
ATP:dCDP phosphotransferase | H(+) + ATP + dCDP <=> dCTP(3-) + ADP | intracellular | 2.7.4.6 | - | -
deoxythymidine triphosphate:DNA deoxynucleotidyltransferase (DNA-directed) | diphosphate(3-) + DNA <=> dTTP(3-) + DNA | intracellular | 2.7.7.7 | HMPREF9243_0002 or HMPREF9243_0435 or HMPREF9243_0439 or HMPREF9243_0889 or HMPREF9243_1145 or HMPREF9243_1374 or HMPREF9243_1492 | -
ATP:dTDP phosphotransferase | H(+) + dTDP + ATP <=> dTTP(3-) + ADP | intracellular | 2.7.4.6 | - | -
UTP phosphohydrolase | H(+) + H(+) + UDP + phosphate <=> UTP (3-) + H2O | intracellular | 3.1.3.31, 3.1.3.8, 3.6.1.15, 3.6.1.28, 3.6.1.3, 3.6.1.39, 3.6.1.5, 3.6.1.6, 3.6.1.9, 3.6.3.44, 3.6.4.1, 3.6.4.12, 3.6.4.13, 3.6.4.2, 3.6.4.8, 3.6.4.9 | - | -
UTP:L-glutamine amido-ligase (ADP-forming) | 2 H(+) + CTP(3-) + ADP + L-glutamate + phosphate <=> UTP (3-) + H2O + ATP + L-glutamine zwitterion | intracellular | 6.3.4.2 | - | -
hydrogen-carbonate:L-glutamine amido-ligase (ADP-forming, carbamate-phosphorylating) | H2O + 2 ATP + L-glutamine zwitterion + bicarbonate <=> 2 H(+) + carbamoyl phosphate(2-) + 2 ADP + L-glutamate + phosphate | intracellular | 6.3.5.5 | HMPREF9243_1216 or MetaCyc_GI3R_1203_MONOMER | -
carbamoyl-phosphate:L-aspartate carbamoyltransferase | H(+) + N-carbamoyl-L-aspartate(2-) + phosphate <=> carbamoyl phosphate(2-) + L-aspartate(1-) | intracellular | 2.1.3.2 | HMPREF9243_1214 or MetaCyc_GI3R_1201_MONOMER | -
GTP:uridine 5'-phosphotransferase | H(+) + uridine + GTP <=> H(+) + GDP(2-) + UMP(2-) | intracellular | 2.7.1.48 | - | -
GTP:cytidine 5'-phosphotransferase | H(+) + cytidine + GTP <=> H(+) + GDP(2-) + CMP | intracellular | 2.7.1.-, 2.7.1.48 | - | -
(S)-dihydroorotate amidohydrolase | H2O + (S)-dihydroorotate <=> H(+) + N-carbamoyl-L-aspartate(2-) | intracellular | 3.5.2.3 | HMPREF9243_1213 or MetaCyc_GI3R_1200_MONOMER | -
2',3'-Cyclic UMP 3'-nucleotidohydrolase | H2O + 2',3'-cyclic UMP <=> H(+) + 3'-UMP | intracellular | 3.1.4.16 | HMPREF9243_1949 | -
2',3'-Cyclic CMP 3'-nucleotidohydrolase | H2O + 2',3'-cyclic CMP <=> H(+) + 3'-CMP | intracellular | 3.1.4.16 | HMPREF9243_1949 | -
ATP:cytidine 5'-phosphotransferase | H(+) + CMP + ADP <=> ATP + cytidine | intracellular | 2.7.1.-, 2.7.1.48, 2.7.1.76 | - | -
ATP:pseudouridine 5'-phosphotransferase | H(+) + pseudouridine 5'-phosphate(2-) + ADP <=> ATP + pseudouridine | intracellular | 2.7.1.83 | - | -
2'-Deoxyuridine 5'-diphosphate:oxidized-thioredoxin 2'-oxidoreductase | thioredoxin + UDP <=> thioredoxin disulfide + H2O + dUDP | intracellular | 1.17.4.1 | HMPREF9243_0415 or HMPREF9243_0731 or HMPREF9243_0733 or MetaCyc_GI3R_412_MONOMER or MetaCyc_GI3R_726_MONOMER or MetaCyc_GI3R_728_MONOMER | -
NADPH:oxidized-thioredoxin oxidoreductase | H(+) + thioredoxin disulfide + NADPH <=> thioredoxin + NADP(+) | intracellular | 1.6.4.5, 1.8.1.9 | HMPREF9243_0114 or HMPREF9243_0346 or HMPREF9243_1342 or MetaCyc_GI3R_112_MONOMER or MetaCyc_GI3R_344_MONOMER | -
2'-Deoxycytidine diphosphate:oxidized-thioredoxin 2'-oxidoreductase | thioredoxin + CDP <=> thioredoxin disulfide + H2O + dCDP | intracellular | 1.17.4.1 | HMPREF9243_0415 or HMPREF9243_0731 or HMPREF9243_0733 | -
ATP:dCMP phosphotransferase | dCDP + ADP <=> dCMP(2-) + ATP | intracellular | 2.7.4.14, 2.7.4.25, 2.7.4.- | HMPREF9243_1355 or MetaCyc_GI3R_1340_MONOMER | -
dCDP nucleotidohydrolase | H2O + dCDP <=> H(+) + dCMP(2-) + phosphate | intracellular | 3.6.1.12, 3.6.1.15, 3.6.1.19, 3.6.1.6, 3.6.1.9 | HMPREF9243_1355 | -
ATP:CMP phosphotransferase | CDP + ADP <=> ATP + CMP | intracellular | 2.7.4.14, 2.7.4.25, 2.7.4.3 | HMPREF9243_1355 or MetaCyc_GI3R_1340_MONOMER | -
CTP phosphohydrolase | H2O + CTP(3-) <=> H(+) + CDP + phosphate | intracellular | 3.1.3.2, 3.1.3.8, 3.1.4.16, 3.1.4.37, 3.6.1.15, 3.6.1.28, 3.6.1.3, 3.6.1.5, 3.6.1.6, 3.6.1.9, 3.6.3.44, 3.6.4.1, 3.6.4.12, 3.6.4.13, 3.6.4.2, 3.6.4.8, 3.6.4.9 | - | -
CDP phosphohydrolase | H2O + CDP <=> H(+) + CMP + phosphate | intracellular | 3.1.3.2, 3.1.3.31, 3.1.4.16, 3.1.4.37, 3.6.1.15, 3.6.1.5, 3.6.1.6, 3.6.1.9, 3.6.4.9 | - | -
ATP:CDP phosphotransferase | H(+) + CDP + ATP <=> CTP(3-) + ADP | intracellular | 2.7.4.3, 2.7.4.6 | - | -

Subsystem: Pyrimidine metabolism